FoF1-type ATP synthase in Ignavibacterium album JCM 16511

Genome GCF_000258405.1 (Other_Bacteria); 8 of 12 orthologous groups present.

- AtpA, FoF1-type ATP synthase, alpha subunit (COG0056; EC 7.1.2.2): IALB_RS03840 (WP_014559640.1, 515 aa)
- AtpD, FoF1-type ATP synthase, beta subunit (COG0055; EC 7.1.2.2): IALB_RS08145 (WP_014560501.1, 470 aa)
- AtpG, FoF1-type ATP synthase, gamma subunit (COG0224; EC 7.1.2.2): IALB_RS03845 (WP_014559641.1, 292 aa)
- AtpH, FoF1-type ATP synthase, delta subunit (COG0712; EC 7.1.2.2): IALB_RS03835 (WP_014559639.1, 184 aa)
- AtpC, FoF1-type ATP synthase, epsilon subunit (COG0355; EC 7.1.2.2): IALB_RS08140 (WP_014560500.1, 135 aa)
- AtpB, FoF1-type ATP synthase, membrane subunit a (COG0356; EC 7.1.2.2): IALB_RS03820 (WP_014559636.1, 279 aa)
- AtpF, FoF1-type ATP synthase, membrane subunit b or b' (COG0711; EC 7.1.2.2): IALB_RS03830 (WP_014559638.1, 182 aa)
- AtpE, FoF1-type ATP synthase, membrane subunit c/Archaeal/vacuolar-type H+-ATPase, subunit K (COG0636; EC 7.1.2.2): IALB_RS03825 (WP_014559637.1, 72 aa)
Not found in this genome: AtpI (COG3312), AtpZ (COG5336), Atp1 (COG5756), AtpR (COG5757)
